Organism: Cupriavidus taiwanensis LMG 19424. Proteins placed by automatic annotation (unreviewed entries).

Other members. Genes: RALTA_B1310 (B3RAI5)

Pathway: glycosylphosphatidylinositol-anchor biosynthesis (glycolipid biosynthesis) in Cupriavidus taiwanensis LMG 19424.
